# Monobactam biosynthesis - Nicotiana attenuata (coyote tobacco)
KEGG pathway nau00261
Organism: Nicotiana attenuata (coyote tobacco) (Eukaryotes > Plants > Eudicots > Nightshade family)
Derived from the reference map by orthology, which does not show that the pathway is active here.
Class: Metabolism > Biosynthesis of other secondary metabolites

Reactions
L-Aspartate => 4-Phospho-L-aspartate. ATP + L-Aspartate <=> ADP + 4-Phospho-L-aspartate (R00480, EC 2.7.2.4). Catalysed by aspartate kinase: 109222454, 109243291; bifunctional aspartokinase / homoserine dehydrogenase 1: 109216117, 109243638.
Sulfate => Adenylyl sulfate. ATP + Sulfate <=> Diphosphate + Adenylyl sulfate (R00529, EC 2.7.7.4). Catalysed by 3'-phosphoadenosine 5'-phosphosulfate synthase: 109232216, 109214955, 109217391.
Pyruvate + L-Aspartate 4-semialdehyde => (2S,4S)-4-Hydroxy-2,3,4,5-tetrahydrodipicolinate. L-Aspartate 4-semialdehyde + Pyruvate <=> (2S,4S)-4-Hydroxy-2,3,4,5-tetrahydrodipicolinate + H2O (R10147, EC 4.3.3.7). Catalysed by 4-hydroxy-tetrahydrodipicolinate synthase: 109225457.
(2S,4S)-4-Hydroxy-2,3,4,5-tetrahydrodipicolinate => 2,3,4,5-Tetrahydrodipicolinate. 2,3,4,5-Tetrahydrodipicolinate + NAD+ + H2O <=> (2S,4S)-4-Hydroxy-2,3,4,5-tetrahydrodipicolinate + NADH + H+ (R04198, EC 1.17.1.8). Catalysed by 4-hydroxy-tetrahydrodipicolinate reductase: 109216586.
(2S,4S)-4-Hydroxy-2,3,4,5-tetrahydrodipicolinate => 2,3,4,5-Tetrahydrodipicolinate. 2,3,4,5-Tetrahydrodipicolinate + NADP+ + H2O <=> (2S,4S)-4-Hydroxy-2,3,4,5-tetrahydrodipicolinate + NADPH + H+ (R04199, EC 1.17.1.8). Catalysed by 4-hydroxy-tetrahydrodipicolinate reductase: 109216586.

Other genes on the map
109243293: uncharacterized protein LOC109243293 [K00133; EC 1.2.1.11]
109222320: uncharacterized protein LOC109222320 [K00133; EC 1.2.1.11]
